Pathway: Arginine biosynthesis - Actinobacteria bacterium
KEGG pathway abai00220
Organism: Actinobacteria bacterium (Prokaryotes > Bacteria > Actinomycetota > unclassified Actinomycetes)
Projected from a reference pathway through KEGG orthologs, so not all of it need apply to this organism.
Only part of this genome's gene assignments is listed here.
Class: Metabolism > Amino acid metabolism

## Ornithine biosynthesis, glutamate => ornithine (module M00028, complete in this genome)
Step 1: L-Glutamate => N-Acetyl-L-glutamate. Acetyl-CoA + L-Glutamate <=> CoA + N-Acetyl-L-glutamate (R00259, EC 2.3.1.1). Catalysed by glutamate N-acetyltransferase / amino-acid N-acetyltransferase: IMCC26256_111059.
Step 2: N-Acetyl-L-glutamate => N-Acetyl-L-glutamate 5-phosphate. ATP + N-Acetyl-L-glutamate <=> ADP + N-Acetyl-L-glutamate 5-phosphate (R02649, EC 2.7.2.8). Catalysed by acetylglutamate kinase: IMCC26256_111060.
Step 3: N-Acetyl-L-glutamate 5-phosphate => N-Acetyl-L-glutamate 5-semialdehyde. N-Acetyl-L-glutamate 5-semialdehyde + Orthophosphate + NADP+ <=> N-Acetyl-L-glutamate 5-phosphate + NADPH + H+ (R03443, EC 1.2.1.38). Catalysed by N-acetyl-gamma-glutamyl-phosphate reductase: IMCC26256_111058.
Step 4: N-Acetyl-L-glutamate 5-semialdehyde => N-Acetylornithine. N-Acetylornithine + 2-Oxoglutarate <=> N-Acetyl-L-glutamate 5-semialdehyde + L-Glutamate (R02283, EC 2.6.1.11). Catalysed by acetylornithine/N-succinyldiaminopimelate aminotransferase: IMCC26256_111061.
Step 5: N-Acetylornithine <=> L-Ornithine. N-Acetylornithine + L-Glutamate <=> L-Ornithine + N-Acetyl-L-glutamate (R02282, EC 2.3.1.35). Catalysed by glutamate N-acetyltransferase / amino-acid N-acetyltransferase: IMCC26256_111059.

## Arginine biosynthesis, ornithine => arginine (module M00844, complete in this genome)
Step 1: Carbamoyl phosphate + L-Ornithine => L-Citrulline. Carbamoyl phosphate + L-Ornithine <=> Orthophosphate + L-Citrulline (R01398, EC 2.1.3.3). Catalysed by ornithine carbamoyltransferase: IMCC26256_111062.
Step 2: L-Citrulline + L-Aspartate => N-(L-Arginino)succinate. ATP + L-Citrulline + L-Aspartate <=> AMP + Diphosphate + N-(L-Arginino)succinate (R01954, EC 6.3.4.5). Catalysed by argininosuccinate synthase: IMCC26256_111064.
Step 3: N-(L-Arginino)succinate => L-Arginine + Fumarate. N-(L-Arginino)succinate <=> Fumarate + L-Arginine (R01086, EC 4.3.2.1). Catalysed by argininosuccinate lyase: IMCC26256_111065.

## Ornithine-ammonia cycle (module M00978, partly present)
Step 1: Ammonia => L-Glutamine. ATP + L-Glutamate + Ammonia <=> ADP + Orthophosphate + L-Glutamine (R00253, EC 6.3.1.2). Catalysed by glutamine synthetase: IMCC26256_111328, IMCC26256_11202, IMCC26256_11354.
Step 2: L-Glutamine => Carbamoyl phosphate. 2 ATP + L-Glutamine + HCO3- + H2O <=> 2 ADP + Orthophosphate + L-Glutamate + Carbamoyl phosphate (R00575, EC 6.3.5.5). Catalysed by carbamoyl-phosphate synthase large subunit: IMCC26256_111029; carbamoyl-phosphate synthase small subunit: IMCC26256_111028.
Step 3: Carbamoyl phosphate => L-Citrulline. Reaction R01398 (IMCC26256_111062), as in step 1 of module M00844.
Step 4: L-Citrulline => N-(L-Arginino)succinate. Reaction R01954 (IMCC26256_111064), as in step 2 of module M00844.
Step 5: N-(L-Arginino)succinate => L-Arginine. Reaction R01086 (IMCC26256_111065), as in step 3 of module M00844.
Step 6: L-Arginine => CO2 + Ammonia. Reaction R13308.

## Further reactions
* L-Glutamine => Ammonia. L-Glutamine + H2O <=> L-Glutamate + Ammonia (R00256, EC 3.5.1.2, 6.3.5.5). Catalysed by carbamoyl-phosphate synthase large subunit: IMCC26256_111029; carbamoyl-phosphate synthase small subunit: IMCC26256_111028; phosphoribosylformylglycinamidine synthase subunit PurQ / glutaminase: IMCC26256_112293.
* 2-Oxoglutarate => L-Glutamate. L-Aspartate + 2-Oxoglutarate <=> Oxaloacetate + L-Glutamate (R00355, EC 2.6.1.1). Catalysed by aspartate aminotransferase: IMCC26256_11661.

## Modules complete in this genome
* Ornithine biosynthesis, glutamate => ornithine (M00028)
* Arginine biosynthesis, ornithine => arginine (M00844)
